Carbon fixation in photosynthetic organisms in Caldicellulosiruptor owensensis (strain ATCC 700167 / DSM 13100 / OL)
Subsystem of Path2Models BMID000000141715, a genome-scale metabolic model of Caldicellulosiruptor owensensis (strain ATCC 700167 / DSM 13100 / OL). It holds 19 reactions and 23 genes.
The model assigns no subsystems; reactions are grouped by the KEGG pathway of their KEGG reaction, so a group may be only a fragment of its pathway. Arrows are two-way because the pipeline did not curate directions.

1. D-fructose-1,6-bisphosphate D-glyceraldehyde-3-phosphate-lyase (glycerone-phosphate-forming) (MNXR2184_i), EC 4.1.2.13
   D-fructofuranose 1,6-bisphosphate(4-) <=> D-glyceraldehyde 3-phosphate + glycerone phosphate  (intracellular)
   Genes: Calow_0497 or Calow_2124 or MetaCyc_GHVV_505_MONOMER

2. D-glyceraldehyde-3-phosphate:NAD+ oxidoreductase (phosphorylating) (MNXR2549_i), EC 1.2.1.12, 1.2.1.13, 1.2.1.59
   H(+) + NADH(2-) + 3-phosphonato-D-glyceroyl phosphate(4-) <=> D-glyceraldehyde 3-phosphate + NAD(+) + phosphate  (intracellular)
   Genes: Calow_1185 or MetaCyc_GHVV_1203_MONOMER

3. D-glyceraldehyde-3-phosphate aldose-ketose-isomerase (MNXR5115_i), EC 5.3.1.1
   glycerone phosphate <=> D-glyceraldehyde 3-phosphate  (intracellular)
   Genes: Calow_1184 or MetaCyc_GHVV_1202_MONOMER

4. Sedoheptulose-7-phosphate:D-glyceraldehyde-3-phosphate glycolaldehyde transferase (MNXR56324_i), EC 2.2.1.1
   sedoheptulose 7-phosphate(2-) + D-glyceraldehyde 3-phosphate <=> D-xylulose 5-phosphate(2-) + D-ribose 5-phosphate  (intracellular)
   Genes: Calow_0320 or Calow_0321 or Calow_1741 or Calow_1742 or Calow_2057

5. D-ribose-5-phosphate aldose-ketose-isomerase (MNXR55894_i), EC 5.3.1.20, 5.3.1.6
   D-ribulose 5-phosphate(2-) <=> D-ribose 5-phosphate  (intracellular)
   Genes: Calow_0508

6. D-Ribulose-5-phosphate 3-epimerase (MNXR4653_i), EC 5.1.3.1
   D-xylulose 5-phosphate(2-) <=> D-ribulose 5-phosphate(2-)  (intracellular)
   Genes: Calow_0863 or MetaCyc_GHVV_881_MONOMER

7. D-Fructose 6-phosphate:D-glyceraldehyde-3-phosphate glycolaldehyde transferase (MNXR35646_i), EC 2.2.1.1
   D-xylulose 5-phosphate(2-) + D-erythrose 4-phosphate(2-) <=> D-glyceraldehyde 3-phosphate + beta-D-fructofuranose 6-phosphate(2-)  (intracellular)
   Genes: Calow_0320 or Calow_0321 or Calow_1741 or Calow_1742 or Calow_2057

8. D-glyceraldehyde-3-phosphate:NADP+ oxidoreductase (phosphorylating) (MNXR2550_i), EC 1.2.1.13, 1.2.1.59
   H(+) + 3-phosphonato-D-glyceroyl phosphate(4-) + NADPH <=> NADP(+) + D-glyceraldehyde 3-phosphate + phosphate  (intracellular)
   Genes: Calow_1185

9. D-Xylulose 5-phosphate D-glyceraldehyde-3-phosphate-lyase (adding phosphate; acetyl-phosphate-forming) (MNXR5894_i), EC 4.1.2.22, 4.1.2.9
   H2O + acetyl phosphate(2-) + D-glyceraldehyde 3-phosphate <=> D-xylulose 5-phosphate(2-) + phosphate  (intracellular)

10. D-Fructose-1,6-bisphosphate 1-phosphohydrolase (MNXR39683_i), EC 3.1.3.11
   H2O + D-fructofuranose 1,6-bisphosphate(4-) <=> beta-D-fructofuranose 6-phosphate(2-) + phosphate  (intracellular)
   Genes: Calow_1056 or Calow_1568

11. (S)-malate:NAD+ oxidoreductase (decarboxylating) (MNXR3470_i), EC 1.1.1.38, 1.1.1.39, 1.1.1.40, 4.1.1.3
   NAD(+) + (S)-malate <=> NADH(2-) + CO(2) + pyruvate  (intracellular)
   Genes: Calow_0879

12. ATP:oxaloacetate carboxy-lyase (transphosphorylating;phosphoenolpyruvate-forming) (MNXR4383_i), EC 4.1.1.49
   CO(2) + ADP + phosphoenolpyruvate <=> ATP + oxaloacetate  (intracellular)
   Genes: Calow_0249

13. L-Aspartate:2-oxoglutarate aminotransferase (MNXR32641_i), EC 2.6.1.1
   oxaloacetate + L-glutamate <=> 2-oxoglutarate + L-aspartate(1-)  (intracellular)
   Genes: Calow_0943

14. L-Alanine:2-oxoglutarate aminotransferase (MNXR32635_i), EC 2.6.1.2
   pyruvate + L-glutamate <=> 2-oxoglutarate + L-alanine zwitterion  (intracellular)
   Genes: Calow_0943

15. phosphate:oxaloacetate carboxy-lyase (adding phosphate;phosphoenolpyruvate-forming) (MNXR4381_i), EC 4.1.1.31
   H(+) + oxaloacetate + phosphate <=> CO(2) + H2O + phosphoenolpyruvate  (intracellular)
   Genes: Calow_0249

16. ATP:pyruvate,phosphate phosphotransferase (MNXR4389_i), EC 2.7.9.1
   pyruvate + ATP + phosphate <=> H(+) + diphosphate(3-) + AMP + phosphoenolpyruvate  (intracellular)
   Genes: Calow_1187 or MetaCyc_GHVV_1205_MONOMER

17. (S)-malate:NAD+ oxidoreductase (MNXR3464_i), EC 1.1.1.299, 1.1.1.37, 1.1.1.38
   H(+) + NADH(2-) + oxaloacetate <=> NAD(+) + (S)-malate  (intracellular)
   Genes: MetaCyc_GHVV_1671_MONOMER

18. Sedoheptulose 1,7-bisphosphate D-glyceraldehyde-3-phosphate-lyase (MNXR2186_i), EC 4.1.2.-, 4.1.2.13
   D-erythrose 4-phosphate(2-) + glycerone phosphate <=> sedoheptulose 1,7-bisphosphate(4-)  (intracellular)
   Genes: Calow_0497 or Calow_2124

19. ATP:3-phospho-D-glycerate 1-phosphotransferase (MNXR4189_i), EC 2.7.2.3
   3-phosphonato-D-glyceroyl phosphate(4-) + ADP <=> 3-phospho-D-glycerate + ATP  (intracellular)
   Genes: Calow_1184 or MetaCyc_GHVV_1202_MONOMER